Valine, leucine, and isoleucine metabolism in Desulfovibrio bastinii DSM 16055
Subsystem of EMBL GEMs Desulfovibrio bastinii DSM 16055, a genome-scale metabolic model of Desulfovibrio bastinii DSM 16055. It holds 16 reactions and 19 genes.
The model file names no subsystems; reactions are grouped by the subsystem or pathway that their identifiers have in BiGG, VMH, KEGG or MetaCyc, so a group may be only a fragment of its pathway.

1. Acetolactate synthase (ACLS), EC 2.2.1.6
   H+ + 2 Pyruvate -> (S)-2-Acetolactate + CO2  (cytosol)
   Genes: (WP_027177971.1 and WP_027178079.1) or (WP_027177971.1 and WP_027179478.1) or (WP_027178078.1 and WP_027178079.1) or (WP_027178079.1 and WP_027178704.1) or (WP_027179477.1 and WP_027179478.1)

2. Ketol-acid reductoisomerase (2,3-dihydroxy-3-methylbutanoate) (KARA1), EC 1.1.1.86
   (R)-2,3-Dihydroxy-3-methylbutanoate + NADP+ <-> (S)-2-Acetolactate + H+ + NADPH  (cytosol)
   Genes: WP_027178077.1 or WP_027179442.1

3. Dihydroxy-acid dehydratase (2,3-dihydroxy-3-methylbutanoate) (DHAD1), EC 4.2.1.9
   (R)-2,3-Dihydroxy-3-methylbutanoate -> 3-Methyl-2-oxobutanoate + H2O  (cytosol)
   Genes: WP_027178267.1 or WP_034632534.1

4. 2-isopropylmalate synthase (IPPS), EC 2.3.3.13
   3-Methyl-2-oxobutanoate + Acetyl-CoA + H2O -> 3-Carboxy-3-hydroxy-4-methylpentanoate + CoA + H+  (cytosol)
   Genes: WP_027179522.1 or WP_027180536.1

5. 2-isopropylmalate hydratase (IPPMIb), EC 4.2.1.33
   2-Isopropylmaleate + H2O <-> 3-Carboxy-3-hydroxy-4-methylpentanoate  (cytosol)
   Genes: WP_027180537.1 and WP_027180538.1

6. Valine transaminase (VALTA), EC 2.6.1.6
   2-Oxoglutarate + L-Valine <-> 3-Methyl-2-oxobutanoate + L-Glutamate  (cytosol)
   Genes: WP_027178111.1 or WP_027180549.1

7. Isoleucine transaminase (ILETA), EC 2.6.1.42
   2-Oxoglutarate + L-Isoleucine <-> (S)-3-Methyl-2-oxopentanoate + L-Glutamate  (cytosol)
   Genes: WP_027178111.1 or WP_027180549.1

8. Leucine transaminase (LEUTA), EC 2.6.1.67
   2-Oxoglutarate + L-Leucine <-> 4-Methyl-2-oxopentanoate + L-Glutamate  (cytosol)
   Genes: WP_027180549.1

9. Leucine transaminase (irreversible) (LEUTAi), EC 2.6.1.67
   4-Methyl-2-oxopentanoate + L-Glutamate -> 2-Oxoglutarate + L-Leucine  (cytosol)
   Genes: WP_027178111.1

10. 3-isopropylmalate dehydrogenase (IPMD), EC 1.1.1.85
   3-Carboxy-2-hydroxy-4-methylpentanoate + NAD+ -> 3-Carboxy-4-methyl-2-oxopentanoate + H+ + NADH  (cytosol)
   Genes: WP_027180539.1

11. 2-Oxo-4-methyl-3-carboxypentanoate decarboxylation (OMCDC), EC 1.1.1.85
   3-Carboxy-4-methyl-2-oxopentanoate + H+ -> 4-Methyl-2-oxopentanoate + CO2  (cytosol)
   Genes: none (spontaneous)

12. 3-isopropylmalate dehydratase (IPPMIa), EC 4.2.1.33
   3-Carboxy-2-hydroxy-4-methylpentanoate <-> 2-Isopropylmaleate + H2O  (cytosol)
   Genes: WP_027180537.1 and WP_027180538.1

13. L-threonine deaminase (THRD_L), EC 4.3.1.19
   L-Threonine -> 2-Oxobutanoate + Ammonium  (cytosol)
   Genes: WP_027178856.1 or WP_027179417.1

14. 2-aceto-2-hydroxybutanoate synthase (ACHBS), EC 2.2.1.6
   2-Oxobutanoate + H+ + Pyruvate -> (S)-2-Aceto-2-hydroxybutanoate + CO2  (cytosol)
   Genes: (WP_027177971.1 and WP_027178079.1) or (WP_027177971.1 and WP_027179478.1) or (WP_027178078.1 and WP_027178079.1) or (WP_027178079.1 and WP_027178704.1) or (WP_027179477.1 and WP_027179478.1)

15. Ketol-acid reductoisomerase (2-Acetolactate) (KARA2), EC 1.1.1.86
   (S)-2-Aceto-2-hydroxybutanoate + H+ + NADPH <-> (R)-2,3-Dihydroxy-3-methylpentanoate + NADP+  (cytosol)
   Genes: WP_027178077.1 or WP_027179442.1

16. Dihydroxy-acid dehydratase (2,3-dihydroxy-3-methylpentanoate) (DHAD2), EC 4.2.1.9
   (R)-2,3-Dihydroxy-3-methylpentanoate -> (S)-3-Methyl-2-oxopentanoate + H2O  (cytosol)
   Genes: WP_027178267.1 or WP_034632534.1

Genes: WP_027177971.1, WP_027178079.1, WP_027179478.1, WP_027178078.1, WP_027178704.1, WP_027179477.1, WP_027178267.1, WP_034632534.1, WP_027178111.1, WP_027180549.1, WP_027180539.1, WP_027180537.1, WP_027180538.1, WP_027179522.1, WP_027180536.1, WP_027178077.1, WP_027179442.1, WP_027178856.1, WP_027179417.1